Organism: Rhododendron williamsianum. Proteins placed by automatic annotation (unreviewed entries).

Sub-pathway: lanosterol from farnesyl diphosphate
Step 2 of 3: squalene monooxygenase (EC 1.14.14.17). Genes: C3L33_19685 (A0A6A4L0L6), C3L33_10812 (A0A6A4L9S9), C3L33_10813 (A0A6A4LRX5)
  squalene + reduced [NADPH--hemoprotein reductase] + O2 = (S)-2,3-epoxysqualene + oxidized [NADPH--hemoprotein reductase] + H2O + H(+) [RHEA:25282]

Not placed at a step:
Other members. Genes: C3L33_01334 (A0A6A4MC22)

Pathway: lanosterol biosynthesis (terpene metabolism) in Rhododendron williamsianum.
